# Cell cycle organisation > DNA replication > elongation > DNA polymerase alpha complex > catalytic component POLA1

Organism: Ananas comosus
Source: MapMan bin assignment (PLAZA 5.0)

Genes assigned to this bin (1):
- Aco018220

Identifier: 13.2.3.1.1
Parent bin: Cell cycle organisation > DNA replication > elongation > DNA polymerase alpha complex
